(R)-noradrenaline biosynthesis in Psophia crepitans

Class: Catecholamine biosynthesis. Proteins placed by automatic annotation (unreviewed entries).

Sub-pathway: (R)-noradrenaline from dopamine
Step 1 of 1: dopamine beta-monooxygenase (EC 1.14.17.1). Genes: Dbh (PSOCRE_R08886, A0A7K9XI35)
  dopamine + 2 L-ascorbate + O2 = (R)-noradrenaline + 2 monodehydro-L-ascorbate radical + H2O [RHEA:19117]
